Ralstonia solanacearum FJAT15252.F1
===================================

Carbohydrate-active enzymes of this genome, by CAZy family (locus or protein name [GenBank protein]).
Taxonomy ID: 305
Lineage: cellular organisms; Bacteria; Pseudomonadati; Pseudomonadota; Betaproteobacteria; Burkholderiales; Burkholderiaceae; Ralstonia; species complex; Ralstonia solanacearum
Glycoside Hydrolases (GH) in 47 proteins; GlycosylTransferases (GT) in 35 proteins; Polysaccharide Lyases (PL) in 2 proteins; Carbohydrate Esterases (CE) in 6 proteins; Carbohydrate-Binding Modules (CBM) in 12 proteins

GH3 (2): HI805_13235 (NagZ) [QKL77350.1]; HI805_15055 [QKL78582.1]
GH5 (1): HI805_19630 [QKL78731.1]
GH6+CBM2 (1): HI805_22345 [QKL80088.1]
GH13 (2): HI805_20045 (TreS) [QKL78796.1]; HI805_20020 (TreY) [QKL78792.1]
GH15 (1): HI805_10625 [QKL76899.1]
GH18+CBM5 (1): HI805_20220 [QKL78825.1]
GH23 (5): HI805_03755 [QKL75658.1]; HI805_13700 [QKL77439.1]; HI805_06090 [QKL76084.1]; HI805_18580 [QKL78623.1]; HI805_15360 [QKL77727.1]
GH23+CBM50 (1): HI805_08305 [QKL76489.1]
GH24 (4): HI805_14140 [QKL77514.1]; HI805_12935 [QKL78547.1]; HI805_01285 [QKL75223.1]; HI805_14565 [QKL77587.1]
GH28 (3): HI805_23920 [QKL79437.1]; HI805_09930 [QKL76778.1]; HI805_23680 [QKL79398.1]
GH31 (1): HI805_12885 [QKL77294.1]
GH32 (1): HI805_22105 [QKL79128.1]
GH37 (1): HI805_20230 (TreA) [QKL78827.1]
GH73 (1): HI805_20585 (FlgJ) [QKL78890.1]
GH102 (1): HI805_03425 [QKL75603.1]
GH103 (2): HI805_22325 [QKL79169.1]; HI805_13920 (MltB) [QKL77479.1]
GH104 (2): HI805_09595 [QKL76725.1]; HI805_09345 [QKL76677.1]
GH135 (1): HI805_19145 [QKL78650.1]
GH166+CE21 (2): HI805_01560 [QKL75269.1]; HI805_06170 [QKL76098.1]
GH186 (3): HI805_02455 [QKL75427.1]; HI805_03260 [QKL75570.1]; HI805_20155 [QKL78816.1]
GH191 (1): HI805_06325 [QKL76128.1]
GHnc (4): HI805_22180 [QKL79141.1]; HI805_23880 [QKL80122.1]; HI805_03320 [QKL75582.1]; HI805_10055 (MltG) [QKL76800.1]
GHnc+GH13 (1): HI805_20050 [QKL78797.1]
GT1 (1): HI805_04335 [QKL78448.1]
GT2 (11): HI805_15470 [QKL77746.1]; HI805_20770 [QKL78924.1]; HI805_16785 [QKL77981.1]; HI805_06535 [QKL76168.1]; HI805_20665 [QKL80056.1]; HI805_15475 [QKL78588.1]; HI805_11355 [QKL77030.1]; HI805_06525 [QKL76166.1]; HI805_03255 (MdoH) [QKL75569.1]; HI805_20280 (PgaC) [QKL78833.1]; HI805_06530 [QKL76167.1]
GT4 (4): HI805_24565 [QKL79555.1]; HI805_07160 [QKL78482.1]; HI805_24585 [QKL79559.1]; HI805_06195 (PelF) [QKL76103.1]
GT5 (1): HI805_20055 (GlgA) [QKL78798.1]
GT9 (3): HI805_15450 (WaaC) [QKL77743.1]; HI805_22590 (WaaC) [QKL80094.1]; HI805_16105 (WaaF) [QKL77858.1]
GT19 (1): HI805_10835 (LpxB) [QKL76933.1]
GT20 (2): HI805_25070 (OtsA) [QKL79641.1]; HI805_24440 (OtsA) [QKL80128.1]
GT28 (1): HI805_03605 (MurG) [QKL75632.1]
GT30 (1): HI805_15445 [QKL77742.1]
GT32 (1): HI805_20775 [QKL78925.1]
GT51 (2): HI805_02905 [QKL75506.1]; HI805_03955 (MtgA) [QKL75695.1]
GT83 (2): HI805_25465 [QKL80146.1]; HI805_11340 [QKL77027.1]
GT104 (1): HI805_13225 (EarP) [QKL77349.1]
GT119 (2): HI805_03600 (FtsW) [QKL75631.1]; HI805_18710 (RodA) [QKL78331.1]
GT121 (1): HI805_06520 [QKL76165.1]
GT130 (1): HI805_11465 [QKL77049.1]
PL3 (1): HI805_03960 [QKL75696.1]
PLnc (1): HI805_24570 [QKL79556.1]
CE4 (1): HI805_06965 (PuuE) [QKL76242.1]
CE4+GH153 (1): HI805_20275 (PgaB) [QKL80051.1]
CE8 (1): HI805_19540 [QKL78717.1]
CE11 (1): HI805_03640 [QKL75639.1]
CBM32 (1): HI805_20240 [QKL78829.1]
CBM48+GH13 (3): HI805_20040 (GlgB) [QKL78795.1]; HI805_20035 (GlgX) [QKL78794.1]; HI805_20030 (TreZ) [QKL78793.1]
CBM50 (4): HI805_11945 [QKL77136.1]; HI805_12925 [QKL77302.1]; HI805_18680 [QKL78624.1]; HI805_06810 (LysM) [QKL76218.1]
CBM63 (1): HI805_14815 [QKL77628.1]